# beta-Alanine metabolism - Bison bison bison (American bison)
KEGG pathway bbis00410
Organism: Bison bison bison (American bison) (Eukaryotes > Animals > Mammals > Artiodactyla)
Derived from the reference map by orthology, which does not show that the pathway is active here.
Class: Metabolism > Metabolism of other amino acids

[Malonate semialdehyde pathway, propanoyl-CoA => acetyl-CoA (module M00013, partly present)]
(1) Propanoyl-CoA <=> Propenoyl-CoA. Electron-transferring flavoprotein + Propanoyl-CoA <=> Reduced electron-transferring flavoprotein + Propenoyl-CoA (R04432, EC 1.3.8.1). Catalysed by butyryl-CoA dehydrogenase: ACADS (104980065). Alternatively: Propanoyl-CoA + Oxygen <=> Propenoyl-CoA + Hydrogen peroxide (R12356, EC 1.3.3.6). Catalysed by acyl-CoA oxidase: ACOX3 (104985230), ACOX1 (105000361).
(2) Propenoyl-CoA <=> 3-Hydroxypropionyl-CoA. 3-Hydroxypropionyl-CoA <=> Propenoyl-CoA + H2O (R03045, EC 4.2.1.17). Catalysed by enoyl-CoA hydratase: ECHS1 (105001339); enoyl-CoA hydratase / 3-hydroxyacyl-CoA dehydrogenase / 3,2-trans-enoyl-CoA isomerase: EHHADH (104998607); enoyl-CoA hydratase / long-chain 3-hydroxyacyl-CoA dehydrogenase: HADHA (104989051).
(3) 3-Hydroxypropionyl-CoA <=> 3-Hydroxypropanoate. 3-Hydroxypropanoate + CoA <=> 3-Hydroxypropionyl-CoA + H2O (R03158, EC 3.1.2.4). Catalysed by 3-hydroxyisobutyryl-CoA hydrolase: HIBCH (105005046).
(4) 3-Hydroxypropanoate <=> 3-Oxopropanoate. Reaction R01608. No gene is listed for this step.
(5) 3-Oxopropanoate => Acetyl-CoA. 3-Oxopropanoate + CoA + NAD+ <=> Acetyl-CoA + CO2 + NADH + H+ (R00705, EC 1.2.1.18, 1.2.1.27). Catalysed by malonate-semialdehyde dehydrogenase (acetylating) / methylmalonate-semialdehyde dehydrogenase: ALDH6A1 (105000081). Alternatively: 3-Oxopropanoate + CoA + NADP+ <=> Acetyl-CoA + CO2 + NADPH + H+ (R00706, EC 1.2.1.18). Catalysed by malonate-semialdehyde dehydrogenase (acetylating) / methylmalonate-semialdehyde dehydrogenase: ALDH6A1.

[Further reactions]
* beta-Alanine <=> 3-Oxopropanoate. beta-Alanine + 2-Oxoglutarate <=> 3-Oxopropanoate + L-Glutamate (R00908, EC 2.6.1.19). Catalysed by 4-aminobutyrate aminotransferase / (S)-3-amino-2-methylpropionate transaminase: ABAT (104988947).
* beta-Alanine <=> beta-Alanyl-L-lysine. ATP + L-Lysine + beta-Alanine <=> ADP + Orthophosphate + beta-Alanyl-L-lysine (R00910, EC 6.3.2.11). Catalysed by carnosine synthase: CARNS1 (104987068).
* beta-Alanine => beta-Alanyl-L-arginine. ATP + L-Arginine + beta-Alanine <=> ADP + Orthophosphate + beta-Alanyl-L-arginine (R00912, EC 6.3.2.11). Catalysed by carnosine synthase: CARNS1.
* beta-Alanine => Carnosine. ATP + L-Histidine + beta-Alanine <=> ADP + Orthophosphate + Carnosine (R01164, EC 6.3.2.11). Catalysed by carnosine synthase: CARNS1.
* Carnosine => beta-Alanine + L-Histidine. Carnosine + H2O <=> beta-Alanine + L-Histidine (R01166, EC 3.4.13.18, 3.4.13.20). Catalysed by beta-Ala-His dipeptidase: CNDP1 (104999545); cytosolic nonspecific dipeptidase: CNDP2 (104999517).
* beta-Alanine => beta-Alanyl-N(pi)-methyl-L-histidine. ATP + N(pi)-Methyl-L-histidine + beta-Alanine <=> ADP + Orthophosphate + beta-Alanyl-N(pi)-methyl-L-histidine (R03286, EC 6.3.2.11). Catalysed by carnosine synthase: CARNS1.
* beta-Alanyl-N(pi)-methyl-L-histidine => beta-Alanine. beta-Alanyl-N(pi)-methyl-L-histidine + H2O <=> beta-Alanine + N(pi)-Methyl-L-histidine (R03288, EC 3.4.13.20). Catalysed by beta-Ala-His dipeptidase: CNDP1.
* L-Aspartate => beta-Alanine. L-Aspartate <=> beta-Alanine + CO2 (R00489, EC 4.1.1.11, 4.1.1.15). Catalysed by glutamate decarboxylase: GAD1 (104991366), 104999281, GAD2 (105003017); sulfinoalanine decarboxylase / aspartate 1-decarboxylase: GADL1 (104985405), CSAD (105001570).
* Malonyl-CoA => Acetyl-CoA. Malonyl-CoA <=> Acetyl-CoA + CO2 (R00233, EC 4.1.1.9). Catalysed by malonyl-CoA decarboxylase: MLYCD (104996526).
* 5,6-Dihydrouracil <=> 3-Ureidopropionate. 5,6-Dihydrouracil + H2O <=> 3-Ureidopropionate (R02269, EC 3.5.2.2). Catalysed by dihydropyrimidinase: DPYS (105005469).
* 3-Ureidopropionate <=> beta-Alanine. 3-Ureidopropionate + H2O <=> beta-Alanine + CO2 + Ammonia (R00905, EC 3.5.1.6). Catalysed by beta-ureidopropionase: UPB1 (104998231).
* Spermine => Spermidine + 3-Aminopropanal. Spermine + Oxygen + H2O <=> Spermidine + 3-Aminopropanal + Hydrogen peroxide (R09076, EC 1.5.3.16). Catalysed by spermine oxidase: SMOX (104986048).
* 3-Aminopropanal => beta-Alanine. 3-Aminopropanal + NAD+ + H2O <=> beta-Alanine + NADH + H+ (R00904, EC 1.2.1.3, 1.2.1.5). Catalysed by aldehyde dehydrogenase (NAD+): ALDH2 (104980043), ALDH3A2 (104990677), ALDH1B1 (104993705); aldehyde dehydrogenase (NAD(P)+): ALDH3B1 (104986949), ALDH3B2 (104986951), ALDH3A1 (104990865); aldehyde dehydrogenase family 9 member A1: ALDH9A1 (104997306); aldehyde dehydrogenase family 7 member A1: ALDH7A1 (104993181).
* 4-Aminobutyraldehyde => 4-Aminobutanoate. 4-Aminobutyraldehyde + NAD+ + H2O <=> 4-Aminobutanoate + NADH + H+ (R02549, EC 1.2.1.3). Catalysed by aldehyde dehydrogenase (NAD+): ALDH2, ALDH3A2, ALDH1B1; aldehyde dehydrogenase family 9 member A1: ALDH9A1; aldehyde dehydrogenase family 7 member A1: ALDH7A1.
* 1,3-Diaminopropane => 3-Aminopropanal. 1,3-Diaminopropane + Oxygen + H2O <=> 3-Aminopropanal + Ammonia + Hydrogen peroxide (R03139, EC 1.4.3.21). Catalysed by primary-amine oxidase: 104990413, 104990417, 104990420, 104990779.
